L-proline degradation into L-glutamate in Jaapia argillacea MUCL 33604

Class: Amino-acid degradation. Proteins placed by automatic annotation (unreviewed entries).

Sub-pathway: L-glutamate from L-proline
Step 2 of 2: L-glutamate gamma-semialdehyde dehydrogenase (EC 1.2.1.88). Genes: JAAARDRAFT_682954 (A0A067QAM0)
  L-glutamate 5-semialdehyde + NAD(+) + H2O = L-glutamate + NADH + 2 H(+) [RHEA:30235]
